Photosynthesis > photophosphorylation > chlororespiration > NADH dehydrogenase-like (NDH) complex > subcomplex A > component NdhK
Oryza sativa Japonica Group, MapMan bin assignment (MapMan store resource 541)

Identifier: 1.1.8.1.2.4
Parent bin: Photosynthesis > photophosphorylation > chlororespiration > NADH dehydrogenase-like (NDH) complex > subcomplex A

Genes assigned to this bin (2):
- LOC_Os01g58022
- p0c343|ndhk_orysj
